Organism: Caldalkalibacillus thermarum TA2.A1, genome GCF_019856495.1 (Bacilli); 1 of 2 orthologous groups of one pathway present.

- AsnB, Asparagine synthetase B (glutamine-hydrolyzing) (COG0367; EC 6.3.5.4): HUR95_RS05665 (WP_222823082.1, 615 aa), HUR95_RS05755 (WP_007505116.1, 651 aa)
  L-aspartate + L-glutamine + ATP + H2O = L-asparagine + L-glutamate + AMP + diphosphate + H(+)
Not found in this genome: AsnA (COG2502)

Pathway or system: Asparagine biosynthesis.
